# External stimuli response > light > red/far red light > phytochrome-mediated agravitropism

Organism: Daucus carota
Source: MapMan bin assignment (PLAZA 5.0)

External stimuli response > light > red/far red light > phytochrome-mediated agravitropism > regulator (GIL1) (1):
DCAR_018940

Identifier: 26.1.1.8
Parent bin: External stimuli response > light > red/far red light
Child terms with annotated genes: External stimuli response > light > red/far red light > phytochrome-mediated agravitropism > regulator (GIL1) (1)
